Pathway: Folate transport and metabolism - Rhinopithecus bieti (black snub-nosed monkey)
KEGG pathway rbb04981
Organism: Rhinopithecus bieti (black snub-nosed monkey) (Eukaryotes > Animals > Mammals > Primates)
Projected from a reference pathway through KEGG orthologs, so not all of it need apply to this organism.
Class: Organismal Systems > Digestive system

Genes:
DHFR2 (108517293): LOW QUALITY PROTEIN: dihydrofolate reductase, mitochondrial [K00287; EC 1.5.1.3]
DHFR (108528916): dihydrofolate reductase [K00287; EC 1.5.1.3]
MTHFD1 (108542410): C-1-tetrahydrofolate synthase, cytoplasmic isoform X1 [K00288; EC 1.5.1.5, 3.5.4.9, 6.3.4.3]
BHMT (108528900): betaine--homocysteine S-methyltransferase 1 [K00544; EC 2.1.1.5]
BHMT2 (108528901): LOW QUALITY PROTEIN: S-methylmethionine--homocysteine S-methyltransferase BHMT2 [K00547; EC 2.1.1.10]
MTR (108522212): LOW QUALITY PROTEIN: methionine synthase [K00548; EC 2.1.1.13]
TYMS (108530570): thymidylate synthase [K00560; EC 2.1.1.45]
SHMT1 (108516621): serine hydroxymethyltransferase, cytosolic [K00600; EC 2.1.2.1]
SHMT2 (108519696): serine hydroxymethyltransferase, mitochondrial isoform X1 [K00600; EC 2.1.2.1]
FPGS (108542727): LOW QUALITY PROTEIN: folylpolyglutamate synthase, mitochondrial [K01930; EC 6.3.2.17]
MTHFS (108538649): 5-formyltetrahydrofolate cyclo-ligase isoform X1 [K01934; EC 6.3.3.2]
SLCO1B1 (108539718): solute carrier organic anion transporter family member 1B1 [K05043]
SLCO1B3 (108539743): solute carrier organic anion transporter family member 1B3 isoform X1 [K05043]
ABCC1 (108529411): multidrug resistance-associated protein 1 isoform X1 [K05665; EC 7.6.2.3]
ABCC2 (108535042): canalicular multispecific organic anion transporter 1 [K05666]
ABCC3 (108516484): canalicular multispecific organic anion transporter 2 isoform X1 [K05667]
ABCC4 (108519929): multidrug resistance-associated protein 4 isoform X1 [K05673]
ABCG2 (108544704): ATP-binding cassette sub-family G member 2 isoform X1 [K05681]
SLC22A6 (108536135): MFS transporter, OCT family, solute carrier family 22 (organic anion transporter), member 6 [K08203]
SLC22A8 (108536136): solute carrier family 22 member 8 [K08205]
FOLR2 (108543774): folate receptor beta [K13649]
FOLR1 (108543775): folate receptor alpha [K13649]
108543777: folate receptor gamma [K13649]
SLCO2B1 (108537644): solute carrier organic anion transporter family, member 2B [K14352]
FOLH1 (108539153): putative N-acetylated-alpha-linked acidic dipeptidase isoform X1 [K14592; EC 3.4.17.21]
SLC19A1 (108539781): solute carrier family 19 (folate transporter), member 1 [K14609]
SLC46A1 (108539951): MFS transporter, PCFT/HCP family, solute carrier family 46 (folate transporter), member 1 [K14613]
MTHFR (108539360): methylenetetrahydrofolate reductase isoform X1 [K25004; EC 1.5.1.53]
